Organism: Bradyrhizobium betae. Proteins placed by automatic annotation (unreviewed entries).

Sub-pathway: isopentenyl diphosphate from 1-deoxy-D-xylulose 5-phosphate
Step 1 of 6: 1-deoxy-D-xylulose-5-phosphate reductoisomerase (EC 1.1.1.267). Genes: dxr (B5V03_17245, A0A4Q1V7I5)
  2-C-methyl-D-erythritol 4-phosphate + NADP(+) = 1-deoxy-D-xylulose 5-phosphate + NADPH + H(+) [RHEA:13717]
Step 3 of 6: 4-(cytidine 5'-diphospho)-2-C-methyl-D-erythritol kinase (EC 2.7.1.148). Genes: ispE (B5V03_03690, A0A4Q1VLG9)
  4-CDP-2-C-methyl-D-erythritol + ATP = 4-CDP-2-C-methyl-D-erythritol 2-phosphate + ADP + H(+) [RHEA:18437]
Step 4 of 6: 2-C-methyl-D-erythritol 2,4-cyclodiphosphate synthase (EC 4.6.1.12); 2-C-methyl-D-erythritol 4-phosphate cytidylyltransferase (EC 2.7.7.60). Genes: ispDF (B5V03_38290, A0A4Q1UKX8)
  4-CDP-2-C-methyl-D-erythritol 2-phosphate = 2-C-methyl-D-erythritol 2,4-cyclic diphosphate + CMP [RHEA:23864]
  2-C-methyl-D-erythritol 4-phosphate + CTP + H(+) = 4-CDP-2-C-methyl-D-erythritol + diphosphate [RHEA:13429]
Step 5 of 6: (E)-4-hydroxy-3-methylbut-2-enyl-diphosphate synthase (flavodoxin) (EC 1.17.7.3). Genes: ispG (B5V03_13020, A0A4Q1VA03)
  (2E)-4-hydroxy-3-methylbut-2-enyl diphosphate + oxidized [flavodoxin] + H2O + 2 H(+) = 2-C-methyl-D-erythritol 2,4-cyclic diphosphate + reduced [flavodoxin] [RHEA:43604]
Step 6 of 6: 4-hydroxy-3-methylbut-2-enyl diphosphate reductase (EC 1.17.7.4). Genes: ispH (B5V03_14930, A0A4Q1VFZ7)
  dimethylallyl diphosphate + 2 oxidized [2Fe-2S]-[ferredoxin] + H2O = (2E)-4-hydroxy-3-methylbut-2-enyl diphosphate + 2 reduced [2Fe-2S]-[ferredoxin] + 2 H(+) [RHEA:24825]
  isopentenyl diphosphate + 2 oxidized [2Fe-2S]-[ferredoxin] + H2O = (2E)-4-hydroxy-3-methylbut-2-enyl diphosphate + 2 reduced [2Fe-2S]-[ferredoxin] + 2 H(+) [RHEA:24488]

Pathway: isopentenyl diphosphate biosynthesis via DXP pathway (isoprenoid biosynthesis) in Bradyrhizobium betae.
